L-cysteine biosynthesis in Cuscuta australis

Class: Amino-acid biosynthesis. Proteins placed by automatic annotation (unreviewed entries).

Other members. Genes: DM860_017574 (A0A328DA80), DM860_009505 (A0A328DN68), DM860_017284 (A0A328E500)
